# Sulfur relay system - Apibacter sp. B2966
KEGG pathway apib04122
Organism: Apibacter sp. B2966 (Prokaryotes > Bacteria > Bacteroidota > Apibacter)
Projected from a reference pathway through KEGG orthologs, so not all of it need apply to this organism.
Class: Genetic Information Processing > Folding, sorting and degradation

Ubiquitin and ubiquitin-like proteins (Ubls) are signalling messengers that control many cellular functions, such as cell proliferation, apoptosis, and DNA repair. It is suggested that Ub-protein modification evolved from prokaryotic sulfurtransfer systems. Molybdenum cofactor (Moco) and thiamin are sulfur-containing cofactors whose biosynthesis includes a key sulfur transfer step that uses unique sulfur carrier proteins, MoaD and ThiS. Ubiquitin, MoaD, and ThiS are all structurally related proteins whose C-termini are activated through adenylation by homologous E1-like enzymes. s2T biosynthesis may share similar chemistry with Moco and thiamin synthesis. In Saccharomyces cerevisiae, Urm1 and Uba4 function as part of a ubl protein conjugation system, though they have sequence homology to bacterial sulfur-transfer enzymes and the ability to function in sulfur transfer.

## Interactions and regulation (reference wiring, genes placed by orthology)
  Key: -> activation, -| inhibition, => induced expression, =| repressed expression, --- binding, -+- dissociation, ..> indirect effect, -/- lost interaction, ... state change.
  G8C43_00730 [moaD] --- moeB
  G8C43_00730 [moaD] -> G8C43_00740 [MOCS2B]
  G8C43_00180 [iscS] -> moeB

## Genes
  G8C43_00180: cysteine desulfurase [K04487; EC 2.8.1.7]
  mnmA (G8C43_07445): tRNA 2-thiouridine(34) synthase MnmA [K00566; EC 2.8.1.13]
  G8C43_00740: molybdenum cofactor biosynthesis protein MoaE [K03635; EC 2.8.1.12]
  moaA (G8C43_00710): GTP 3',8-cyclase MoaA [K03639; EC 4.1.99.22]
  G8C43_00730: molybdopterin converting factor [K03636]
  moeB (G8C43_00735): molybdopterin-synthase adenylyltransferase MoeB [K21147; EC 2.7.7.80, 2.7.7.-, 2.8.1.11, 2.8.1.-]
  G8C43_00755: bifunctional molybdenum cofactor biosynthesis protein MoaC/MoaB [K03637; EC 4.6.1.17]
